Transport in Klebsiella quasipneumoniae
Subsystem of Klebsiella_quasipneumoniae_IIIF3SW_P1 (RamanLab/Metabolic-Modelling-of-the-ISS-Microbiome), a genome-scale metabolic model of Klebsiella quasipneumoniae. It holds 34 reactions.
The model file names no subsystems; reactions are grouped by the subsystem or pathway that their identifiers have in BiGG, VMH, KEGG or MetaCyc, so a group may be only a fragment of its pathway.

- H2O [cytosol] + ATP [cytosol] + Mg [extracellular space] → ADP [cytosol] + Phosphate [cytosol] + H+ [cytosol] + Mg [cytosol]. Mg2+-importing ATPase (EC 3.6.3.2), no gene assigned.
- ATP [cytosol] + Cobinamide [extracellular space] + H2O [cytosol] → Phosphate [cytosol] + ADP [cytosol] + Cobinamide [cytosol] + H+ [cytosol]. Cobinamide transport via ABC system (EC 7.6.2.g), no gene assigned.
- D-Arabinose [extracellular space] → D-Arabinose [cytosol]. Transport of arabinose (low affinity), extracellular, no gene assigned.
- L-Leucine [extracellular space] + H+ [extracellular space] → L-Leucine [cytosol] + H+ [cytosol]. Branched chain amino acid:H+ symporter (Leucine), no gene assigned.
- 2 H+ [cytosol] + Agmatine [extracellular space] → 2 H+ [extracellular space] + Agmatine [cytosol]. Agmatine transport via proton antiport, no gene assigned.
- H2 [extracellular space] → H2 [cytosol]. hydrogen transport, no gene assigned.
- H+ [cytosol] + PPi [cytosol] → PPi [extracellular space] + H+ [extracellular space]. phosphate ABC transporter permease protein, no gene assigned.
- H2O [cytosol] + Maltoheptaose [extracellular space] + ATP [cytosol] → Maltoheptaose [cytosol] + Phosphate [cytosol] + H+ [cytosol] + ADP [cytosol]. ATP phosphohydrolase (disaccharide-importing) (EC 3.6.3.18), no gene assigned.
- H+ [extracellular space] + Aminoethanol [extracellular space] → H+ [cytosol] + Aminoethanol [cytosol]. ethanolamine transport in/out via proton symport (EC 2.A.3.5.-), no gene assigned.
- Myristic acid [extracellular space] + H+ [extracellular space] → Myristic acid [cytosol] + H+ [cytosol]. Tetradecanoate transport via proton symport, no gene assigned.
- H+ [extracellular space] + N-Acetyl-D-mannosamine [extracellular space] → H+ [cytosol] + N-Acetyl-D-mannosamine [cytosol]. N-acetyl-D-mannosamine proton symport, no gene assigned.
- 2 Phosphate [cytosol] + D-fructose-6-phosphate [extracellular space] → D-fructose-6-phosphate [cytosol] + 2 Phosphate [extracellular space]. Fructose-6-phosphate transport via phosphate antiport, no gene assigned.
- L-Serine [extracellular space] + H+ [extracellular space] → H+ [cytosol] + L-Serine [cytosol]. SERt2 (EC 2.A.42.-.-), no gene assigned.
- D-Glutamate [extracellular space] + H+ [extracellular space] → D-Glutamate [cytosol] + H+ [cytosol]. D-glutamate transport in via proton symport, no gene assigned.
- Glycerol-3-phosphate [extracellular space] + H+ [extracellular space] → H+ [cytosol] + Glycerol-3-phosphate [cytosol]. glycerol-3-phosphate transport in via proton symport, no gene assigned.
- H+ [extracellular space] + CMP [extracellular space] → H+ [cytosol] + CMP [cytosol]. CMP transport in/out via proton symport, no gene assigned.
- L-Phenylalanine [extracellular space] + H+ [extracellular space] → H+ [cytosol] + L-Phenylalanine [cytosol]. PHEt6 (EC 2.A.3.1.-), no gene assigned.
- Riboflavin [extracellular space] + H+ [extracellular space] → Riboflavin [cytosol] + H+ [cytosol]. riboflavin transport in via proton symport, no gene assigned.
- H+ [cytosol] + Ca2+ [extracellular space] → H+ [extracellular space] + Ca2+ [cytosol]. calcium transport in/out via proton antiporter (EC 2.A.19.-.-), no gene assigned.
- H+ [extracellular space] + Mn2+ [extracellular space] → H+ [cytosol] + Mn2+ [cytosol]. manganese transport in via proton symport (EC 2.A.55.-.-), no gene assigned.
- Menaquinone 7 [extracellular space] → Menaquinone 7 [cytosol]. Menaquinone transport, no gene assigned.
- H+ [extracellular space] + L-Threonine [extracellular space] → H+ [cytosol] + L-Threonine [cytosol]. THRt2, no gene assigned.
- dGTP [extracellular space] → dGTP [cytosol]. Dinucleoside transport (dGTP), no gene assigned.
- Phosphoenolpyruvate [cytosol] + Sucrose [extracellular space] → 6-Phosphosucrose [cytosol] + Pyruvate [cytosol]. sucrose transport via PEP:Pyr PTS, no gene assigned.
- L-alanylglycine [extracellular space] + H+ [cytosol] → L-alanylglycine [cytosol] + H+ [extracellular space]. L-alanylglycine transport via proton antiport, no gene assigned.
- ocdca [extracellular space] + H+ [extracellular space] → ocdca [cytosol] + H+ [cytosol]. Octadecanoate transport via proton symport, no gene assigned.
- H2O [cytosol] + Gly-Gln [extracellular space] + ATP [cytosol] → Gly-Gln [cytosol] + Phosphate [cytosol] + H+ [cytosol] + ADP [cytosol]. oligopeptide-transporting ATPase (EC 3.6.3.23), no gene assigned.
- H2O [cytosol] + ATP [cytosol] + met-L-ala-L [extracellular space] → met-L-ala-L [cytosol] + Phosphate [cytosol] + H+ [cytosol] + ADP [cytosol]. Dipeptide transport via ABC system (met-ala) (EC 3.A.1.5.-), no gene assigned.
- Folate [extracellular space] + H+ [extracellular space] → Folate [cytosol] + H+ [cytosol]. folate transport via proton simport, no gene assigned.
- Sulfate [extracellular space] + H+ [extracellular space] → Sulfate [cytosol] + H+ [cytosol]. sulfate transport in via proton symport (EC 2.A.53.-.-), no gene assigned.
- H+ [extracellular space] + L-Histidine [extracellular space] → H+ [cytosol] + L-Histidine [cytosol]. HISt2, no gene assigned.
- Ala-Gln [extracellular space] + ATP [cytosol] + H2O [cytosol] → ADP [cytosol] + H+ [cytosol] + Phosphate [cytosol] + Ala-Gln [cytosol]. oligopeptide-transporting ATPase (EC 3.6.3.23), no gene assigned.
- H+ [extracellular space] + N-Acetyl-D-glucosamine [extracellular space] → N-Acetyl-D-glucosamine [cytosol] + H+ [cytosol]. Transport of N-acetylglucosamine, extracellular, no gene assigned.
- CoA [extracellular space] → CoA [cytosol]. CoA transporter, no gene assigned.